Organism: Rhodovastum atsumiense. Proteins placed by automatic annotation (unreviewed entries).

Sub-pathway: deamido-NAD(+) from nicotinate D-ribonucleotide
Step 1 of 1: nicotinate-nucleotide adenylyltransferase (EC 2.7.7.18). Genes: nadD (F1189_23760, A0A5M6IMQ6)
  nicotinate beta-D-ribonucleotide + ATP + H(+) = deamido-NAD(+) + diphosphate [RHEA:22860]

Sub-pathway: NAD(+) from deamido-NAD(+) (L-Gln route)
Step 1 of 1: NAD(+) synthase (glutamine-hydrolyzing) (EC 6.3.5.1). Genes: nadE (F1189_11690, A0A5M6IUC8)
  deamido-NAD(+) + L-glutamine + ATP + H2O = L-glutamate + AMP + diphosphate + NAD(+) + H(+) [RHEA:24384]

Pathway: NAD(+) biosynthesis (cofactor biosynthesis) in Rhodovastum atsumiense.
